Pathway: Pentose and glucuronate interconversions - Salinarchaeum sp. Harcht-Bsk1
KEGG pathway sali00040
Organism: Salinarchaeum sp. Harcht-Bsk1 (Prokaryotes > Archaea > Methanobacteriota > Salinarchaeum)
Projected from a reference pathway through KEGG orthologs, so not all of it need apply to this organism.
Class: Metabolism > Carbohydrate metabolism

Reactions:
  UDP-glucose <=> UDP-glucuronate. UDP-glucose + H2O + 2 NAD+ <=> UDP-glucuronate + 2 NADH + 2 H+ (R00286, EC 1.1.1.22). Catalysed by UDPglucose 6-dehydrogenase: L593_04820.
  Xylitol <=> D-Xylulose. Xylitol + NAD+ <=> D-Xylulose + NADH + H+ (R01896, EC 1.1.1.14). Catalysed by L-iditol 2-dehydrogenase: L593_14285.
  D-Mannonate <=> 2-Dehydro-3-deoxy-D-gluconate. D-Mannonate <=> 2-Dehydro-3-deoxy-D-gluconate + H2O (R05606, EC 4.2.1.8). Catalysed by mannonate dehydratase: L593_04730; mannonate dehydratase: L593_09895.
  D-Xylose => D-Xylonolactone. D-Xylose + NAD+ <=> D-Xylonolactone + NADH + H+ (R01429, EC 1.1.1.121, 1.1.1.175). Catalysed by D-xylose 1-dehydrogenase (NADP+, D-xylono-1,5-lactone-forming): L593_09740.
  D-Xylose => D-Xylonolactone. D-Xylose + NADP+ <=> D-Xylonolactone + NADPH + H+ (R01430, EC 1.1.1.179). Catalysed by D-xylose 1-dehydrogenase (NADP+, D-xylono-1,5-lactone-forming): L593_09740.
  D-Xylono-1,4-lactone => D-Xylonate. D-Xylono-1,4-lactone + H2O <=> D-Xylonate (R02428, EC 3.1.1.68). Catalysed by D-xylono/L-arabinono-1,4-lactonase: L593_11805.
  4-Deoxy-L-threo-hex-4-enopyranuronate <=> 5-Dehydro-4-deoxy-D-glucuronate (R13196, EC 4.2.99.25). Catalysed by unsaturated pyranuronate lyase: L593_02325.
